Ribosome 30S subunit in Methylocystis SC2

Genome GCF_000304315.1 (Alphaproteobacteria); 21 of 21 orthologous groups present.

- RpsA, Ribosomal protein S1 (COG0539): BN69_RS03620 (WP_014890194.1, 581 aa)
- RpsB, Ribosomal protein S2 (COG0052): BN69_RS15595 (WP_014892609.1, 350 aa)
- RpsC, Ribosomal protein S3 (COG0092): BN69_RS06425 (WP_014890757.1, 249 aa)
- RpsD, Ribosomal protein S4 or related protein (COG0522): BN69_RS03635 (WP_014890197.1, 205 aa)
- RpsE, Ribosomal protein S5 (COG0098): BN69_RS06370 (WP_014890746.1, 190 aa)
- RpsF, Ribosomal protein S6 (COG0360): BN69_RS06545 (WP_014890781.1, 151 aa)
- RpsG, Ribosomal protein S7 (COG0049): BN69_RS06475 (WP_014890766.1, 156 aa)
- RpsH, Ribosomal protein S8 (COG0096): BN69_RS06385 (WP_014890749.1, 132 aa)
- RpsI, Ribosomal protein S9 (COG0103): BN69_RS04730 (WP_014890419.1, 159 aa)
- RpsJ, Ribosomal protein S10 (COG0051): BN69_RS06460 (WP_014890764.1, 102 aa)
- RpsK, Ribosomal protein S11 (COG0100): BN69_RS06340 (WP_014890740.1, 129 aa)
- RpsL, Ribosomal protein S12 (COG0048): BN69_RS06480 (WP_014890767.1, 123 aa)
- RpsM, Ribosomal protein S13 (COG0099): BN69_RS06345 (WP_014890741.1, 122 aa)
- RpsN, Ribosomal protein S14 (COG0199): BN69_RS06390 (WP_014890750.1, 101 aa)
- RpsO, Ribosomal protein S15P/S13E (COG0184): BN69_RS08815 (WP_014891243.1, 89 aa)
- RpsP, Ribosomal protein S16 (COG0228): BN69_RS10490 (WP_014891582.1, 117 aa)
- RpsQ, Ribosomal protein S17 (COG0186): BN69_RS06410 (WP_014890754.1, 80 aa)
- RpsR, Ribosomal protein S18 (COG0238): BN69_RS06540 (WP_014890780.1, 78 aa)
- RpsS, Ribosomal protein S19 (COG0185): BN69_RS06435 (WP_014890759.1, 92 aa)
- RpsT, Ribosomal protein S20 (COG0268): BN69_RS18265 (WP_014893140.1, 90 aa)
- RpsU, Ribosomal protein S21 (COG0828): BN69_RS02715 (WP_014890009.1, 78 aa)
